One subsystem of 16bestgem Ectocarpus fasciculatus MALE, a genome-scale metabolic model of Ectocarpus fasciculatus: 7 reactions and 21 genes.

1. AMP aminohydrolase
   H+ + AMP + H2O => IMP + ammonium  (cytosol)
   Genes: E_fasciculatus_M_contig22_7380_1

2. IMP:NAD+ oxidoreductase
   IMP + H2O + NAD+ <=> XMP + NADH + H+  (cytosol)
   Genes: (E_fasciculatus_M_contig72_16916_1) or (E_fasciculatus_M_contig157_4327_1) or (E_fasciculatus_M_contig8_17690_1) or (E_fasciculatus_M_contig72_16916_1 and E_fasciculatus_M_contig157_4327_1) or (E_fasciculatus_M_contig144_3569_1)

3. Xanthosine 5'-phosphate phosphohydrolase
   XMP + H2O => xanthosine + phosphate  (cytosol)
   Genes: (E_fasciculatus_M_contig10_580_1) or (E_fasciculatus_M_contig2_6336_1) or (E_fasciculatus_M_contig5_14017_1) or (E_fasciculatus_M_contig4_12265_1) or (E_fasciculatus_M_contig116_1774_1) or (E_fasciculatus_M_contig1_295_1) or (E_fasciculatus_M_contig17_4931_1) or (E_fasciculatus_M_contig16_4510_1 and E_fasciculatus_M_contig1_425_1) or (E_fasciculatus_M_contig116_1805_1) or (E_fasciculatus_M_contig27_9002_1)

4. purine nucleosidase
   H2O + xanthosine => D-ribofuranose + xanthine  (cytosol)
   Genes: (E_fasciculatus_M_contig1_398_1) or (E_fasciculatus_M_contig79_17469_1) or (E_fasciculatus_M_contig25_8336_1)

5. xanthine:NAD+ oxidoreductase
   xanthine + NAD+ + H2O <=> urate + NADH + H+  (cytosol)
   Genes: (E_fasciculatus_M_contig40_12482_1) or (E_fasciculatus_M_contig299_9797_1)

6. Inosine 5'-monophosphate phosphohydrolase
   H2O + IMP => inosine + phosphate  (cytosol)
   Genes: (E_fasciculatus_M_contig4_12265_1) or (E_fasciculatus_M_contig5_14017_1) or (E_fasciculatus_M_contig10_580_1) or (E_fasciculatus_M_contig1_295_1) or (E_fasciculatus_M_contig116_1774_1) or (E_fasciculatus_M_contig17_4931_1) or (E_fasciculatus_M_contig2_6336_1) or (E_fasciculatus_M_contig16_4510_1 and E_fasciculatus_M_contig1_425_1) or (E_fasciculatus_M_contig116_1805_1) or (E_fasciculatus_M_contig27_9002_1)

7. Xanthine:NAD+ oxidoreductase
   hypoxanthine + NAD+ + H2O => xanthine + NADH + H+  (cytosol)
   Genes: (E_fasciculatus_M_contig40_12482_1) or (E_fasciculatus_M_contig299_9797_1)

Genes: E_fasciculatus_M_contig22_7380_1, E_fasciculatus_M_contig72_16916_1, E_fasciculatus_M_contig157_4327_1, E_fasciculatus_M_contig8_17690_1, E_fasciculatus_M_contig144_3569_1, E_fasciculatus_M_contig4_12265_1, E_fasciculatus_M_contig5_14017_1, E_fasciculatus_M_contig10_580_1, E_fasciculatus_M_contig1_295_1, E_fasciculatus_M_contig116_1774_1, E_fasciculatus_M_contig17_4931_1, E_fasciculatus_M_contig2_6336_1, E_fasciculatus_M_contig16_4510_1, E_fasciculatus_M_contig1_425_1, E_fasciculatus_M_contig116_1805_1, E_fasciculatus_M_contig27_9002_1, E_fasciculatus_M_contig40_12482_1, E_fasciculatus_M_contig299_9797_1, E_fasciculatus_M_contig1_398_1, E_fasciculatus_M_contig79_17469_1, E_fasciculatus_M_contig25_8336_1

Subsystem: adenosine nucleotides degradation I